Organism: Lolium perenne
Source: MapMan bin assignment (PLAZA 5.0)

Genes assigned to this bin (3):
- V3.Lp_chr2_0G23946
- V3.Lp_chr5_0G394
- V3.Lp_chr6_0G6924

MapMan bin: Coenzyme metabolism > tetrahydrofolate metabolism > dihydrofolate reductase
Identifier: 7.5.5
Parent bin: Coenzyme metabolism > tetrahydrofolate metabolism
